A KEGG organism pathway
Organism: Sagittula stellata (Prokaryotes > Bacteria > Alphaproteobacteria > Sagittula)
Derived from the reference map by orthology, which does not show that the pathway is active here.
Only part of this genome's gene assignments is listed here.

## Reactions
* Succinate + Quinone => Fumarate + Hydroquinone. Quinone + Succinate <=> Hydroquinone + Fumarate (R02164, EC 1.3.5.1). Catalysed by succinate dehydrogenase flavoprotein subunit: sdhA (ABFK29_17250); succinate dehydrogenase iron-sulfur subunit: ABFK29_17235; succinate dehydrogenase cytochrome b subunit: sdhC (ABFK29_17260); succinate dehydrogenase membrane anchor subunit: sdhD (ABFK29_17255).
* Ubiquinone + NADH + H+ => Ubiquinol + NAD+. Ubiquinone + NADH + H+ + 4 H+ <=> Ubiquinol + NAD+ + 4 H+ (R11945, EC 7.1.1.2). Catalysed by NADH-quinone oxidoreductase subunit A: ABFK29_09845; NADH-quinone oxidoreductase subunit F: nuoF (ABFK29_09895); NADH-quinone oxidoreductase subunit G: nuoG (ABFK29_09920); NADH-quinone oxidoreductase subunit H: nuoH (ABFK29_09930); NADH-quinone oxidoreductase subunit I: nuoI (ABFK29_09940); NADH-quinone oxidoreductase subunit K: nuoK (ABFK29_09960); NADH-quinone oxidoreductase subunit L: nuoL (ABFK29_09965); NADH-quinone oxidoreductase subunit N: nuoN (ABFK29_09975).

## Other genes on the map
* ccoN (ABFK29_16990): cytochrome c oxidase cbb3-type subunit I [K00404; EC 7.1.1.9]
* ccoO (ABFK29_16995): cytochrome c oxidase cbb3-type subunit II [K00405]
* ccoP (ABFK29_17005): cytochrome c oxidase cbb3-type subunit III [K00406]
* petA (ABFK29_03700): ubiquinol-cytochrome c reductase iron-sulfur subunit [K00411; EC 7.1.1.8]
* petB (ABFK29_03695): ubiquinol-cytochrome c reductase cytochrome b subunit [K00412]
* cydX (ABFK29_03725): cytochrome bd-I ubiquinol oxidase subunit X [K00424; EC 7.1.1.7]
* cydB (ABFK29_03730): cytochrome bd ubiquinol oxidase subunit II [K00426; EC 7.1.1.7]
* ABFK29_14850: RNA degradosome polyphosphate kinase [K00937; EC 2.7.4.1]
* ABFK29_00035: F0F1 ATP synthase subunit C [K02110]
* atpA (ABFK29_04330): F-type H+/Na+-transporting ATPase subunit alpha [K02111; EC 7.1.2.2, 7.2.2.1]
* atpD (ABFK29_04340): F-type H+/Na+-transporting ATPase subunit beta [K02112; EC 7.1.2.2, 7.2.2.1]
* cyoE (ABFK29_07385): heme o synthase [K02257; EC 2.5.1.141]
* ctaD (ABFK29_14665): cytochrome c oxidase subunit I [K02274; EC 7.1.1.9]
* coxB (ABFK29_07390): cytochrome c oxidase subunit II [K02275; EC 7.1.1.9]
* coxB (ABFK29_20855): cytochrome c oxidase subunit II [K02275; EC 7.1.1.9]
* cyoD (ABFK29_01965): cytochrome o ubiquinol oxidase subunit IV [K02300]
* ABFK29_12580: c-type cytochrome [K08738]
* ABFK29_16925: cytochrome c family protein [K08738]
* ABFK29_24610: c-type cytochrome [K08738]
* ctaD (ABFK29_20860): cytochrome c oxidase subunit I+III [K15408; EC 7.1.1.9]
* ppk2 (ABFK29_10565): polyphosphate kinase [K22468; EC 2.7.4.34]

This pathway is Oxidative phosphorylation - Sagittula stellata.
KEGG pathway sstl00190
Class: Metabolism > Energy metabolism

## Modules complete in this genome
* Cytochrome c oxidase, cbb3-type (M00156)
* Succinate dehydrogenase, prokaryotes (M00149)
* Cytochrome bc1 complex respiratory unit (M00151)
* Cytochrome c oxidase, prokaryotes (M00155)
* F-type ATPase, prokaryotes and chloroplasts (M00157)
